Organism: Salipaludibacillus neizhouensis. Proteins placed by automatic annotation (unreviewed entries).

Member: fructose-bisphosphatase (EC 3.1.3.11). Genes: fbp (CR203_14905, A0A3A9K0F5)
  beta-D-fructose 1,6-bisphosphate + H2O = beta-D-fructose 6-phosphate + phosphate [RHEA:11064]
Member: glucose-6-phosphate isomerase (EC 5.3.1.9). Genes: pgi (CR203_23170, A0A3A9K3W2)
  alpha-D-glucose 6-phosphate = beta-D-fructose 6-phosphate [RHEA:11816]
Member: triose-phosphate isomerase (EC 5.3.1.1). Genes: tpiA (CR203_08075, A0A3A9K5T9), CR203_14270 (A0A3A9KA66)
  D-glyceraldehyde 3-phosphate = dihydroxyacetone phosphate [RHEA:18585]
Member: phosphoenolpyruvate carboxykinase (ATP) (EC 4.1.1.49). Genes: pckA (CR203_23085, A0A3A9JXT7), pckA (CR203_24310, A0A3A9K521)
  oxaloacetate + ATP = phosphoenolpyruvate + ADP + CO2 [RHEA:18617]

Pathway: gluconeogenesis (carbohydrate biosynthesis) in Salipaludibacillus neizhouensis.
